One subsystem of AGORA2 Kluyvera cryocrescens NBRC 102467, a genome-scale metabolic model of Kluyvera cryocrescens NBRC 102467, version 2.01: 3 reactions and 1 gene.
Reactions are grouped by the subsystem they have in other AGORA2 strains.

1. Myo-Inositol 1-Phosphatase, EC 3.1.3.25
   Water + 1D-myo-inositol 1-phosphate(2-) → myo-inositol + hydrogenphosphate  (cytoplasm)
   Genes: suhB
   Rhea 27673; KEGG R01185; MetaNetX MNXR101570

2. Myo-Inositol 3-Phosphatase, EC 3.1.3.25
   Water + 1D-myo-inositol 3-phosphate(2-) → myo-inositol + hydrogenphosphate  (cytoplasm)
   Genes: suhB
   Rhea 30742; KEGG R01187; MetaNetX MNXR101574

3. Myo-Inositol 4-Phosphatase, EC 3.1.3.25
   Water + 1D-myo-inositol 4-phosphate(2-) → myo-inositol + hydrogenphosphate  (cytoplasm)
   Genes: suhB
   Rhea 30738; KEGG R01186; MetaNetX MNXR101579

Subsystem: Inositol phosphate metabolism